Clostridioides difficile TW11-RT078

Carbohydrate-active enzymes of this genome, by CAZy family (locus or protein name [GenBank protein]).
Taxonomy ID: 1496
Lineage: cellular organisms; Bacteria; Bacillati; Bacillota; Clostridia; Peptostreptococcales; Peptostreptococcaceae; Clostridioides
Glycoside Hydrolases (GH) in 39 proteins; GlycosylTransferases (GT) in 26 proteins; Carbohydrate Esterases (CE) in 7 proteins; Carbohydrate-Binding Modules (CBM) in 4 proteins

GH1 (7): EUU24_12270 [QIF79296.1]; EUU24_02820 [QIF77548.1]; EUU24_02965 (AscB) [QIF77575.1]; EUU24_02740 (AscB) [QIF77532.1]; EUU24_02970 [QIF77576.1]; EUU24_14625 [QIF79713.1]; EUU24_02680 [QIF77521.1]
GH4 (4): EUU24_03110 [QIF77601.1]; EUU24_03715 [QIF77714.1]; EUU24_11990 [QIF79249.1]; EUU24_06125 [QIF78152.1]
GH5 (2): EUU24_05915 [QIF78115.1]; EUU24_16405 [QIF79999.1]
GH13 (3): EUU24_11880 [QIF79227.1]; EUU24_03695 (TreC) [QIF77710.1]; EUU24_02990 [QIF77580.1]
GH23 (4): EUU24_13980 [QIF79598.1]; EUU24_11080 [QIF79077.1]; EUU24_05105 [QIF77964.1]; EUU24_15140 [QIF79805.1]
GH31 (1): EUU24_03055 [QIF77590.1]
GH32 (1): EUU24_09710 [QIF78820.1]
GH38 (2): EUU24_05810 (MngB) [QIF78096.1]; EUU24_03355 [QIF77644.1]
GH43+CBM91 (1): EUU24_16400 [QIF79998.1]
GH63 (1): EUU24_03685 [QIF77708.1]
GH65 (1): EUU24_07730 [QIF78454.1]
GH73 (3): EUU24_11495 [QIF79152.1]; EUU24_10165 [QIF78904.1]; EUU24_07735 [QIF78455.1]
GH78 (1): EUU24_08825 [QIF78666.1]
GH113 (1): EUU24_11505 [QIF79154.1]
GH170 (2): EUU24_03175 [QIF77612.1]; EUU24_00215 [QIF77075.1]
GH190 (1): EUU24_13585 [QIF79530.1]
GHnc (2): EUU24_07690 [QIF78448.1]; EUU24_16900 [QIF80185.1]
GT1 (1): EUU24_02780 [QIF77540.1]
GT2 (10): EUU24_15070 [QIF79791.1]; EUU24_11515 [QIF79156.1]; EUU24_04255 [QIF77812.1]; EUU24_01620 [QIF77333.1]; EUU24_10640 [QIF78992.1]; EUU24_05920 [QIF78116.1]; EUU24_04265 [QIF77814.1]; EUU24_15065 [QIF79790.1]; EUU24_04275 [QIF77816.1]; EUU24_04270 [QIF77815.1]
GT4 (2): EUU24_04285 [QIF77818.1]; EUU24_12120 [QIF79271.1]
GT5 (1): EUU24_11890 (GlgA) [QIF79229.1]
GT28 (3): EUU24_16700 [QIF80012.1]; EUU24_04530 [QIF77862.1]; EUU24_05405 (MurG) [QIF78019.1]
GT32 (1): EUU24_04245 [QIF77810.1]
GT35 (1): EUU24_11885 [QIF79228.1]
GT44 (2): EUU24_13070 [QIF79441.1]; EUU24_13050 [QIF79439.1]
GT51 (2): EUU24_12430 [QIF79327.1]; EUU24_06730 [QIF78270.1]
GT119 (2): EUU24_05400 (SpovE) [QIF78018.1]; EUU24_10970 (RodA) [QIF79056.1]
GT125 (1): EUU24_04250 [QIF77811.1]
CE4 (5): EUU24_04560 [QIF77868.1]; EUU24_02030 [QIF77408.1]; EUU24_05660 [QIF78069.1]; EUU24_04535 [QIF77863.1]; EUU24_02080 [QIF77417.1]
CE9 (2): EUU24_01185 (NagA) [QIF77256.1]; EUU24_11620 (NagA) [QIF79176.1]
CBM34+GH13 (1): EUU24_07705 [QIF78451.1]
CBM48+GH13 (1): EUU24_06030 [QIF78134.1]
CBM50 (1): EUU24_00630 [QIF77154.1]